A KEGG organism pathway
Organism: Herbaspirillum frisingense (Prokaryotes > Bacteria > Betaproteobacteria > Herbaspirillum)
Genes are placed on KEGG's reference pathway by orthology. The organism may not use every step.

Genes
  rpoB (G5S34_00525): DNA-directed RNA polymerase subunit beta [K03043; EC 2.7.7.6]
  rpoC (G5S34_00530): DNA-directed RNA polymerase subunit beta' [K03046; EC 2.7.7.6]
  rpoA (G5S34_00700): DNA-directed RNA polymerase subunit alpha [K03040; EC 2.7.7.6]
  G5S34_11625: DNA-directed RNA polymerase subunit omega [K03060; EC 2.7.7.6]

This pathway is RNA polymerase - Herbaspirillum frisingense.
KEGG pathway hfr03020
Class: Genetic Information Processing > Transcription
